D-ribose degradation in Cellulosimicrobium protaetiae

Class: Carbohydrate metabolism. Proteins placed by automatic annotation (unreviewed entries).

Sub-pathway: D-ribose 5-phosphate from beta-D-ribopyranose
Step 2 of 2: ribokinase (EC 2.7.1.15). Genes: rbsK (FIC82_003760, A0A6M5UFQ4)
  D-ribose + ATP = D-ribose 5-phosphate + ADP + H(+) [RHEA:13697]
